Glycerophospholipid metabolism - Mycobacterium branderi
KEGG pathway mbrd00564
Organism: Mycobacterium branderi (Prokaryotes > Bacteria > Actinomycetota > Mycobacterium)
Genes are placed on KEGG's reference pathway by orthology. The organism may not use every step.
Class: Metabolism > Lipid metabolism

Phosphatidylethanolamine (PE) biosynthesis, PA => PS => PE (module M00093, complete in this genome)
(1) Phosphatidate => CDP-diacylglycerol. CTP + Phosphatidate <=> Diphosphate + CDP-diacylglycerol (R01799, EC 2.7.7.41). Catalysed by phosphatidate cytidylyltransferase: cdsA (MBRA_47030), MBRA_54630.
(2) CDP-diacylglycerol => Phosphatidylserine. CDP-diacylglycerol + L-Serine <=> CMP + Phosphatidylserine (R01800, EC 2.7.8.8). Catalysed by CDP-diacylglycerol---serine O-phosphatidyltransferase: pssA (MBRA_10010).
(3) Phosphatidylserine => Phosphatidylethanolamine. Phosphatidylserine <=> Phosphatidylethanolamine + CO2 (R02055, EC 4.1.1.65). Catalysed by phosphatidylserine decarboxylase: psd (MBRA_10000).

Further reactions
  1,2-Diacyl-sn-glycerol => Phosphatidate. ATP + 1,2-Diacyl-sn-glycerol <=> ADP + Phosphatidate (R02240, EC 2.7.1.107). Catalysed by diacylglycerol kinase (ATP): dagK (MBRA_35510).
  sn-Glycero-3-phosphocholine => sn-Glycerol 3-phosphate + Choline. sn-Glycero-3-phosphocholine + H2O <=> Choline + sn-Glycerol 3-phosphate (R01030, EC 3.1.4.46). Catalysed by glycerophosphoryl diester phosphodiesterase: glpQ1 (MBRA_16670), MBRA_19870.
  sn-Glycerol 3-phosphate <=> Glycerone phosphate. sn-Glycerol 3-phosphate + NAD+ <=> Glycerone phosphate + NADH + H+ (R00842, EC 1.1.1.94). Catalysed by glycerol-3-phosphate dehydrogenase (NAD(P)+): gpsA (MBRA_48320), gpsA2 (MBRA_07760).
  1-Acyl-sn-glycerol 3-phosphate => Phosphatidate. Phosphatidate + CoA <=> 1-Acyl-sn-glycerol 3-phosphate + Acyl-CoA (R02241, EC 2.3.1.51). Catalysed by 1-acyl-sn-glycerol-3-phosphate acyltransferase: MBRA_36410, MBRA_54640.
  sn-Glycerol 3-phosphate <=> Glycerone phosphate. sn-Glycerol 3-phosphate + NADP+ <=> Glycerone phosphate + NADPH + H+ (R00844, EC 1.1.1.94). Catalysed by glycerol-3-phosphate dehydrogenase (NAD(P)+): gpsA, gpsA2.
  sn-Glycerol 3-phosphate <=> Glycerone phosphate. sn-Glycerol 3-phosphate + FAD <=> Glycerone phosphate + FADH2 (R00848, EC 1.1.5.3). Catalysed by glycerol-3-phosphate dehydrogenase: glpD1 (MBRA_35540), glpD2 (MBRA_04210).
  sn-Glycerol 3-phosphate => 1-Acyl-sn-glycerol 3-phosphate. sn-Glycerol 3-phosphate + Acyl-CoA <=> 1-Acyl-sn-glycerol 3-phosphate + CoA (R00851, EC 2.3.1.15). Catalysed by glycerol-3-phosphate O-acyltransferase: plsB (MBRA_33260).
  sn-Glycero-3-phosphoethanolamine => Ethanolamine + sn-Glycerol 3-phosphate. sn-Glycero-3-phosphoethanolamine + H2O <=> Ethanolamine + sn-Glycerol 3-phosphate (R01470, EC 3.1.4.46). Catalysed by glycerophosphoryl diester phosphodiesterase: glpQ1, MBRA_19870.
  CDP-diacylglycerol => Phosphatidylglycerophosphate. CDP-diacylglycerol + sn-Glycerol 3-phosphate <=> CMP + Phosphatidylglycerophosphate (R01801, EC 2.7.8.5). Catalysed by CDP-diacylglycerol---glycerol-3-phosphate 3-phosphatidyltransferase: pgsA2 (MBRA_45710).
  CDP-diacylglycerol + Phosphatidylglycerol => Cardiolipin. Phosphatidylglycerol + CDP-diacylglycerol <=> Cardiolipin + CMP (R02030, EC 2.7.8.41). Catalysed by cardiolipin synthase (CMP-forming): MBRA_39580.

Modules complete in this genome
  Phosphatidylethanolamine (PE) biosynthesis, PA => PS => PE (M00093)
